Polyunsaturated fatty acid biosynthesis in Arenaria interpres

Class: Lipid metabolism. Proteins placed by automatic annotation (unreviewed entries).

Other members. Genes: Fads1_1 (AREINT_R05855, A0A7L0HLR2), Fads2 (AREINT_R10428, A0A7L0HSR2)
